LPS lipid A biosynthesis in Fervidobacterium thailandense

Class: Bacterial outer membrane biogenesis. Proteins placed by automatic annotation (unreviewed entries).

Member: UDP-N-acetylglucosamine diphosphorylase (EC 2.7.7.23); glucosamine-1-phosphate N-acetyltransferase (EC 2.3.1.157). Genes: glmU (A4H02_06455, A0A1E3G261)
  N-acetyl-alpha-D-glucosamine 1-phosphate + UTP + H(+) = UDP-N-acetyl-alpha-D-glucosamine + diphosphate [RHEA:13509]
  alpha-D-glucosamine 1-phosphate + acetyl-CoA = N-acetyl-alpha-D-glucosamine 1-phosphate + CoA + H(+) [RHEA:13725]
